Organism: Avicennia marina
Source: MapMan bin assignment (PLAZA 5.0)

Genes assigned to this bin (1):
- MSTRG.13824

MapMan bin: Cell cycle organisation > germline development > gamete fusion > gamete membrane fusogen (HAP2)
Identifier: 13.7.2.1
Parent bin: Cell cycle organisation > germline development > gamete fusion
